DNA replication - Dichelobacter nodosus
KEGG pathway dno03030
Organism: Dichelobacter nodosus (Prokaryotes > Bacteria > other Gammaproteobacteria > Dichelobacter)
Genes are placed on KEGG's reference pathway by orthology. The organism may not use every step.
Class: Genetic Information Processing > Replication and repair

A complex network of interacting proteins and enzymes is required for DNA replication. Generally, DNA replication follows a multistep enzymatic pathway. At the DNA replication fork, a DNA helicase (DnaB or MCM complex) precedes the DNA synthetic machinery and unwinds the duplex parental DNA in cooperation with the SSB or RPA. On the leading strand, replication occurs continuously in a 5 to 3 direction, whereas on the lagging strand, DNA replication occurs discontinuously by synthesis and joining of short Okazaki fragments. In prokaryotes, the leading strand replication apparatus consists of a DNA polymerase (pol III core), a sliding clamp (beta), and a clamp loader (gamma delta complex). The DNA primase (DnaG) is needed to form RNA primers. Normally, during replication of the lagging-strand DNA template, an RNA primer is removed either by an RNase H or by the 5 to 3 exonuclease activity of DNA pol I, and the DNA ligase joins the Okazaki fragments. In eukaryotes, three DNA polymerases (alpha, delta, and epsilon) have been identified. DNA primase forms a permanent complex with DNA polymerase alpha. PCNA and RFC function as a clamp and a clamp loader. FEN 1 and RNase H1 remove the RNA from the Okazaki fragments and DNA ligase I joins the DNA.

## Genes
* dnaQ (DNO_0906): DNA polymerase III, epsilon subunit [K02342; EC 2.7.7.7]
* dnaE (DNO_0688): DNA polymerase III, alpha subunit [K02337; EC 2.7.7.7]
* dnaX (DNO_0955): DNA polymerase III, subunits gamma and tau [K02343; EC 2.7.7.7]
* holB (DNO_1214): DNA polymerase III, delta' subunit [K02341; EC 2.7.7.7]
* holA (DNO_0244): DNA polymerase III, delta subunit [K02340; EC 2.7.7.7]
* holC (DNO_0457): DNA polymerase III chi subunit [K02339; EC 2.7.7.7]
* dnaN (DNO_0002): DNA polymerase III, beta subunit [K02338; EC 2.7.7.7]
* dnaB (DNO_0324): replicative DNA helicase [K02314; EC 5.6.2.3]
* dnaG (DNO_1079): DNA primase [K02316; EC 2.7.7.101]
* ssb-1 (DNO_0126): single-strand binding protein [K03111]
* ssb-2 (DNO_0767): single-strand binding protein [K03111]
* rnhA (DNO_1102): RNase H [K03469; EC 3.1.26.4]
* rnhB (DNO_0687): ribonuclease HII [K03470; EC 3.1.26.4]
* polA (DNO_0206): DNA polymerase I [K02335; EC 2.7.7.7]
* ligA (DNO_0389): DNA ligase, NAD-dependent [K01972; EC 6.5.1.2]
